# Porphyrin metabolism - Plasmodium brasilianum
KEGG pathway pbrs00860
Organism: Plasmodium brasilianum (Eukaryotes > Protists > Alveolates > Apicomplexans)
Derived from the reference map by orthology, which does not show that the pathway is active here.
Class: Metabolism > Metabolism of cofactors and vitamins

## Heme biosynthesis, plants and bacteria, glutamate => heme (module M00121, partly present)
1. L-Glutamate => L-Glutamyl-tRNA(Glu). tRNA(Glu) + L-Glutamate + ATP <=> L-Glutamyl-tRNA(Glu) + Diphosphate + AMP (R05578, EC 6.1.1.17). Catalysed by glutamyl-tRNA synthetase: MKS88_003622 (92371709), MKS88_004096 (92372183).
2. L-Glutamyl-tRNA(Glu) => (S)-4-Amino-5-oxopentanoate. Reaction R04109. No gene is listed for this step.
3. (S)-4-Amino-5-oxopentanoate => 5-Aminolevulinate. Reaction R02272. No gene is listed for this step.
4. 5-Aminolevulinate => Porphobilinogen. Reaction R00036. No gene is listed for this step.
5. Porphobilinogen => Hydroxymethylbilane. Reaction R00084. No gene is listed for this step.
6. Hydroxymethylbilane => Uroporphyrinogen III. Reaction R03165. No gene is listed for this step.
7. Uroporphyrinogen III => Coproporphyrinogen III. Uroporphyrinogen III <=> Coproporphyrinogen III + 4 CO2 (R03197, EC 4.1.1.37). Catalysed by uroporphyrinogen decarboxylase: MKS88_003893 (92371980).
8. Coproporphyrinogen III => Protoporphyrinogen IX. Coproporphyrinogen III + Oxygen <=> Protoporphyrinogen IX + 2 CO2 + 2 H2O (R03220, EC 1.3.3.3). Catalysed by coproporphyrinogen III oxidase: MKS88_003019 (92371107).
9. Protoporphyrinogen IX => Protoporphyrin. Protoporphyrinogen IX + 3 Oxygen <=> Protoporphyrin + 3 Hydrogen peroxide (R03222, EC 1.3.3.4). Catalysed by protoporphyrinogen/coproporphyrinogen III oxidase: MKS88_003340 (92371427).
10. Protoporphyrin => Heme. Protoporphyrin + Fe2+ <=> Heme + 2 H+ (R00310, EC 4.98.1.1). Catalysed by protoporphyrin/coproporphyrin ferrochelatase: MKS88_003549 (92371636).

## Further reactions
Coproporphyrinogen III => Coproporphyrin III. Coproporphyrinogen III + 3 Oxygen <=> Coproporphyrin III + 3 Hydrogen peroxide (R04178, EC 1.3.3.15). Catalysed by protoporphyrinogen/coproporphyrinogen III oxidase: MKS88_003340.
Coproporphyrin III => Fe-coproporphyrin III. Fe-coproporphyrin III + 2 H+ <=> Coproporphyrin III + Fe2+ (R11329, EC 4.99.1.9). Catalysed by protoporphyrin/coproporphyrin ferrochelatase: MKS88_003549.
Glycine => 5-Aminolevulinate. Succinyl-CoA + Glycine <=> 5-Aminolevulinate + CoA + CO2 (R00830, EC 2.3.1.37). Catalysed by 5-aminolevulinate synthase: MKS88_005835 (92373922).
Uroporphyrinogen I => Coproporphyrinogen I. Uroporphyrinogen I <=> Coproporphyrinogen I + 4 CO2 (R04972, EC 4.1.1.37). Catalysed by uroporphyrinogen decarboxylase: MKS88_003893.
Heme => Cytochrome c. Cytochrome c <=> Apocytochrome c + Heme (R02480, EC 4.4.1.17). Catalysed by cytochrome c heme-lyase: MKS88_004779 (92372866).
Heme => Heme O. Heme + H2O + trans,trans-Farnesyl diphosphate <=> Heme O + Diphosphate (R07411, EC 2.5.1.141). Catalysed by heme o synthase: MKS88_003203 (92371290).
Heme O => Heme A. Heme O + H2O + 2 Acceptor <=> Heme A + 2 Reduced acceptor (R07412, EC 1.17.99.9). Catalysed by heme a synthase: MKS88_004890 (92372977).
